Organism: Cinara cedri. Proteins placed by automatic annotation (unreviewed entries).

Member: UDP-glucose--hexose-1-phosphate uridylyltransferase (EC 2.7.7.12). Genes: CINCED_3A015666 (A0A5E4N6C4)
  alpha-D-galactose 1-phosphate + UDP-alpha-D-glucose = alpha-D-glucose 1-phosphate + UDP-alpha-D-galactose [RHEA:13989]
Member: UDP-glucose 4-epimerase (EC 5.1.3.2); UDP-N-acetylglucosamine 4-epimerase (EC 5.1.3.7). Genes: CINCED_3A009185 (A0A5E4M8Q1), CINCED_3A017571 (A0A5E4MHJ5), CINCED_3A003800 (A0A5E4N7W4)
  UDP-alpha-D-glucose = UDP-alpha-D-galactose [RHEA:22168]
  UDP-N-acetyl-alpha-D-glucosamine = UDP-N-acetyl-alpha-D-galactosamine [RHEA:20517]
Member: aldose 1-epimerase (EC 5.1.3.3). Genes: CINCED_3A001534 (A0A5E4MUI6), CINCED_3A020145 (A0A5E4NQZ5)
  alpha-D-galactose = beta-D-galactose [RHEA:28675]

Pathway: galactose metabolism (carbohydrate metabolism) in Cinara cedri.
